A KEGG organism pathway
Organism: Pseudomonas palleroniana (Prokaryotes > Bacteria > other Gammaproteobacteria > Pseudomonas)
Genes are placed on KEGG's reference pathway by orthology. The organism may not use every step.

## Reaction sequence 1
1. 3-Phospho-D-glycerate => 3-Phosphonooxypyruvate. 3-Phospho-D-glycerate + NAD+ <=> 3-Phosphonooxypyruvate + NADH + H+ (R01513, EC 1.1.1.95). Catalysed by D-3-phosphoglycerate dehydrogenase / 2-oxoglutarate reductase: serA (LDL65_09620), LDL65_25505.
2. 3-Phosphonooxypyruvate => O-Phospho-L-serine. O-Phospho-L-serine + 2-Oxoglutarate <=> 3-Phosphonooxypyruvate + L-Glutamate (R04173, EC 2.6.1.52). Catalysed by phosphoserine aminotransferase: serC (LDL65_19445).
3. O-Phospho-L-serine => L-Serine. O-Phospho-L-serine + H2O <=> L-Serine + Orthophosphate (R00582, EC 3.1.3.3). Catalysed by phosphoserine phosphatase: serB (LDL65_13775); phosphoserine / homoserine phosphotransferase: thrH (LDL65_03455).

## Reaction sequence 2 (genes listed for only part of it)
1. Glycine => L-Serine. 5,10-Methylenetetrahydrofolate + Glycine + H2O <=> Tetrahydrofolate + L-Serine (R00945, EC 2.1.2.1). Catalysed by glycine hydroxymethyltransferase: LDL65_03635, LDL65_06185, LDL65_07135, LDL65_08745, LDL65_12315.
2. L-Serine => Hydroxypyruvate. Reaction R00588. No gene is listed for this step.
3. Hydroxypyruvate => D-Glycerate. D-Glycerate + NAD+ <=> Hydroxypyruvate + NADH + H+ (R01388, EC 1.1.1.29). Catalysed by glycerate dehydrogenase: LDL65_15895.
4. D-Glycerate => 2-Phospho-D-glycerate. D-Glycerate + ATP <=> 2-Phospho-D-glycerate + ADP (R08572, EC 2.7.1.165). Catalysed by glycerate 2-kinase: LDL65_20065.
5. 2-Phospho-D-glycerate <=> Phosphoenolpyruvate. 2-Phospho-D-glycerate <=> Phosphoenolpyruvate + H2O (R00658, EC 4.2.1.11). Catalysed by enolase 1/2/3: eno (LDL65_17570).
6. Phosphoenolpyruvate => Oxaloacetate. Orthophosphate + Oxaloacetate <=> H2O + Phosphoenolpyruvate + CO2 (R00345, EC 4.1.1.31). Catalysed by phosphoenolpyruvate carboxylase: ppc (LDL65_17330).
7. Oxaloacetate => (S)-Malate. Reaction R00342. No gene is listed for this step.
8. (S)-Malate => L-Malyl-CoA. Reaction R01256. No gene is listed for this step.
9. L-Malyl-CoA => Glyoxylate. Reaction R00473. No gene is listed for this step.
10. Glyoxylate => Glycine. Reaction R00588. No gene is listed for this step.

## Reaction sequence 3 (genes listed for only part of it)
1. Formaldehyde => Glycerone. Reaction R01440. No gene is listed for this step.
2. Glycerone => Glycerone phosphate. Reaction R01011. No gene is listed for this step.
3. Glycerone phosphate <=> D-Fructose 1,6-bisphosphate. D-Fructose 1,6-bisphosphate <=> Glycerone phosphate + D-Glyceraldehyde 3-phosphate (R01068, EC 4.1.2.13). Catalysed by fructose-bisphosphate aldolase, class II: fba (LDL65_09010).
4. D-Fructose 1,6-bisphosphate => D-Fructose 6-phosphate. D-Fructose 1,6-bisphosphate + H2O <=> D-Fructose 6-phosphate + Orthophosphate (R00762, EC 3.1.3.11). Catalysed by fructose-1,6-bisphosphatase I: LDL65_12995.

## Further reactions
  Acetyl phosphate <=> Acetyl-CoA. Acetyl-CoA + Orthophosphate <=> CoA + Acetyl phosphate (R00230, EC 2.3.1.8). Catalysed by phosphate acetyltransferase: pta (LDL65_15120).
  Acetate <=> Acetyl-CoA. ATP + Acetate + CoA <=> AMP + Diphosphate + Acetyl-CoA (R00235, EC 6.2.1.1). Catalysed by acetyl-CoA synthetase: acs (LDL65_04285), acs (LDL65_06750), LDL65_21650, LDL65_27560.
  L-Serine => 5,10-Methylenetetrahydromethanopterin. L-Serine + 5,6,7,8-Tetrahydromethanopterin <=> 5,10-Methylenetetrahydromethanopterin + Glycine + H2O (R09099, EC 2.1.2.1). Catalysed by glycine hydroxymethyltransferase: LDL65_03635, LDL65_06185, LDL65_07135, LDL65_08745, LDL65_12315.
  2-Phospho-D-glycerate <=> 3-Phospho-D-glycerate (R01518, EC 5.4.2.12). Catalysed by 2,3-bisphosphoglycerate-independent phosphoglycerate mutase: gpmI (LDL65_12915).
  Pyruvate => Phosphoenolpyruvate. ATP + Pyruvate + H2O <=> AMP + Phosphoenolpyruvate + Orthophosphate (R00199, EC 2.7.9.2). Catalysed by pyruvate, water dikinase: ppsA (LDL65_03350).
  Formaldehyde => Formate. Formaldehyde + NAD+ + H2O <=> Formate + NADH + H+ (R00604, EC 1.2.1.46). Catalysed by glutathione-independent formaldehyde dehydrogenase: fdhA (LDL65_08715), fdhA (LDL65_24690), LDL65_25560.
  S-(Hydroxymethyl)glutathione => S-Formylglutathione. S-(Hydroxymethyl)glutathione + NAD+ <=> S-Formylglutathione + NADH + H+ (R06983, EC 1.1.1.284). Catalysed by S-(hydroxymethyl)glutathione dehydrogenase / alcohol dehydrogenase: LDL65_17590.
  S-Formylglutathione => Formate. S-Formylglutathione + H2O <=> Formate + Glutathione (R00527, EC 3.1.2.12). Catalysed by S-formylglutathione hydrolase: fghA (LDL65_17595).
  5,6,7,8-Tetrahydromethanopterin + Formaldehyde => 5,10-Methylenetetrahydromethanopterin. 5,6,7,8-Tetrahydromethanopterin + Formaldehyde <=> 5,10-Methylenetetrahydromethanopterin + H2O (R08058, EC 4.2.1.147). Catalysed by 5,6,7,8-tetrahydromethanopterin hydro-lyase: fae (LDL65_23600).

This pathway is Methane metabolism - Pseudomonas palleroniana.
KEGG pathway ppae00680
Class: Metabolism > Energy metabolism

Methane is metabolized principally by methanotrophs and methanogens in the global carbon cycle. Methanotrophs consume methane as the only source of carbon, while methanogens produce methane as a metabolic byproduct. Methylotrophs, which are microorganisms that can obtain energy for growth by oxidizing one-carbon compounds, such as methanol and methane, are situated between methanotrophs and methanogens. Methanogens can obtain energy for growth by converting a limited number of substrates to methane under anaerobic conditions. Three types of methanogenic pathways are known: CO2 to methane, methanol to methane, and acetate to methane. Methanogens use 2-mercaptoethanesulfonate (CoM; coenzyme M) as the terminal methyl carrier in methanogenesis and have four enzymes for CoM biosynthesis. Coenzyme B-Coenzyme M heterodisulfide reductase (Hdr), requiring for the final reaction steps of methanogenic pathway, is divided into two types: cytoplasmic HdrABC in most methanogens and membrane-bound HdrED in Methanosarcina species. In methanotrophs and methyltrophs methane is oxidized to form formaldehyde, which is at the diverging point for further oxidation to CO2 for energy source and assimilation for biosynthesis. There are three pathways that convert formaldehyde to C2 or C3 compounds: serine pathway, ribulose monophosphate pathway, and xylulose monophosphate pathway. The first two pathways are found in prokaryotes and the third is found in yeast. As a special case of methylotrophs, various amines can be used as carbon sources in trimethylamine metabolism.

## Modules complete in this genome
  Serine biosynthesis, glycerate-3P => serine (M00020)
